Organism: Aphanomyces invadans. Proteins placed by automatic annotation (unreviewed entries).

Sub-pathway: UMP from uridine
Step 1 of 1: uridine/cytidine kinase (EC 2.7.1.48). Genes: DYB32_006268 (A0A418ATI0)
  cytidine + ATP = CMP + ADP + H(+) [RHEA:24674]
  uridine + ATP = UMP + ADP + H(+) [RHEA:16825]

Pathway: UMP biosynthesis via salvage pathway (pyrimidine metabolism) in Aphanomyces invadans.
